Pathway: Ascorbate and aldarate metabolism - Corynebacterium suedekumii
KEGG pathway csue00053
Organism: Corynebacterium suedekumii (Prokaryotes > Bacteria > Actinomycetota > Corynebacterium)
Derived from the reference map by orthology, which does not show that the pathway is active here.
Only part of this genome's gene assignments is listed here.
Class: Metabolism > Carbohydrate metabolism

Reactions:
* UDP-glucose => UDP-glucuronate. UDP-glucose + H2O + 2 NAD+ <=> UDP-glucuronate + 2 NADH + 2 H+ (R00286, EC 1.1.1.22). Catalysed by UDPglucose 6-dehydrogenase: QP029_03010.
* beta-D-Glucuronoside => D-Glucuronate. H2O + beta-D-Glucuronoside <=> D-Glucuronate + Alcohol (R01478, EC 3.2.1.31). Catalysed by beta-glucuronidase: uidA (QP029_00930).
